Organism: Paecilomyces variotii. Proteins placed by automatic annotation (unreviewed entries).

Sub-pathway: precorrin-2 from uroporphyrinogen III
Step 1 of 1: uroporphyrinogen-III C-methyltransferase (EC 2.1.1.107); precorrin-2 dehydrogenase (EC 1.3.1.76). Genes: C8Q69DRAFT_489874 (A0A443I784)
  uroporphyrinogen III + 2 S-adenosyl-L-methionine = precorrin-2 + 2 S-adenosyl-L-homocysteine + H(+) [RHEA:32459]
  precorrin-2 + NAD(+) = sirohydrochlorin + NADH + 2 H(+) [RHEA:15613]

Sub-pathway: sirohydrochlorin from precorrin-2
Step 1 of 1: precorrin-2 dehydrogenase (EC 1.3.1.76). Genes: C8Q69DRAFT_162454 (A0A443I2A5)
  precorrin-2 + NAD(+) = sirohydrochlorin + NADH + 2 H(+) [RHEA:15613]

Pathway: siroheme biosynthesis (porphyrin-containing compound metabolism) in Paecilomyces variotii.
